Organism: Flavobacterium akiainvivens. Proteins placed by automatic annotation (unreviewed entries).

Sub-pathway: quinolinate from L-kynurenine
Step 1 of 3: kynurenine 3-monooxygenase (EC 1.14.13.9). Genes: kmo (AM493_16890, A0A0M8MBA3)
  L-kynurenine + NADPH + O2 + H(+) = 3-hydroxy-L-kynurenine + NADP(+) + H2O [RHEA:20545]
Step 2 of 3: kynureninase (EC 3.7.1.3). Genes: kynU (AM493_10960, A0A0M9VIB4)
  L-kynurenine + H2O = anthranilate + L-alanine + H(+) [RHEA:16813]
  3-hydroxy-L-kynurenine + H2O = 3-hydroxyanthranilate + L-alanine + H(+) [RHEA:25143]
Step 3 of 3: 3-hydroxyanthranilate 3,4-dioxygenase (EC 1.13.11.6). Genes: nbaC (AM493_13495, A0A0M8ML00)
  3-hydroxyanthranilate + O2 = (2Z,4Z)-2-amino-3-carboxymuconate 6-semialdehyde [RHEA:17953]

Sub-pathway: nicotinate D-ribonucleotide from quinolinate
Step 1 of 1: nicotinate-nucleotide diphosphorylase (carboxylating) (EC 2.4.2.19). Genes: AM493_07690 (A0A0M8MHW9)
  nicotinate beta-D-ribonucleotide + CO2 + diphosphate = quinolinate + 5-phospho-alpha-D-ribose 1-diphosphate + 2 H(+) [RHEA:12733]

Sub-pathway: deamido-NAD(+) from nicotinate D-ribonucleotide
Step 1 of 1: nicotinate-nucleotide adenylyltransferase (EC 2.7.7.18). Genes: nadD (AM493_13240, A0A0M8MJ57)
  nicotinate beta-D-ribonucleotide + ATP + H(+) = deamido-NAD(+) + diphosphate [RHEA:22860]

Sub-pathway: NAD(+) from deamido-NAD(+) (ammonia route)
Step 1 of 1: NAD(+) synthase (EC 6.3.1.5). Genes: AM493_11175 (A0A0M8MKY3)
  deamido-NAD(+) + NH4(+) + ATP = AMP + diphosphate + NAD(+) + H(+) [RHEA:21188]

Pathway: NAD(+) biosynthesis (cofactor biosynthesis) in Flavobacterium akiainvivens.
